A KEGG organism pathway
Organism: Flagellimonas sp. CMM7 (Prokaryotes > Bacteria > Bacteroidota > Flagellimonas)
Projected from a reference pathway through KEGG orthologs, so not all of it need apply to this organism.

## Reaction sequence 1
1) Propanoyl-CoA => (S)-Methylmalonyl-CoA. ATP + Propanoyl-CoA + HCO3- <=> ADP + Orthophosphate + (S)-Methylmalonyl-CoA (R01859, EC 6.4.1.3). Catalysed by propionyl-CoA carboxylase beta subunit: LV704_15170.
2) (S)-Methylmalonyl-CoA <=> (R)-Methylmalonyl-CoA. (R)-Methylmalonyl-CoA <=> (S)-Methylmalonyl-CoA (R02765, EC 5.1.99.1). Catalysed by methylmalonyl-CoA/ethylmalonyl-CoA epimerase: mce (LV704_08985).
3) (R)-Methylmalonyl-CoA <=> Succinyl-CoA (R00833, EC 5.4.99.2). Catalysed by methylmalonyl-CoA mutase: scpA (LV704_15140), LV704_15145.

## Further reactions
L-Leucine <=> 4-Methyl-2-oxopentanoate. L-Leucine + 2-Oxoglutarate <=> 4-Methyl-2-oxopentanoate + L-Glutamate (R01090, EC 2.6.1.42). Catalysed by branched-chain amino acid aminotransferase: LV704_14340, LV704_19475.
4-Methyl-2-oxopentanoate + Thiamin diphosphate => 3-Methyl-1-hydroxybutyl-ThPP. 4-Methyl-2-oxopentanoate + Thiamin diphosphate <=> 3-Methyl-1-hydroxybutyl-ThPP + CO2 (R07601, EC 1.2.4.4). Catalysed by 2-oxoisovalerate dehydrogenase E1 component: LV704_17635.
3-Methyl-1-hydroxybutyl-ThPP + Enzyme N6-(lipoyl)lysine <=> [Dihydrolipoyllysine-residue (2-methylpropanoyl)transferase] S-(3-methylbutanoyl)dihydrolipoyllysine + Thiamin diphosphate (R07602, EC 1.2.4.4). Catalysed by 2-oxoisovalerate dehydrogenase E1 component: LV704_17635.
Enzyme N6-(dihydrolipoyl)lysine => Enzyme N6-(lipoyl)lysine. Enzyme N6-(dihydrolipoyl)lysine + NAD+ <=> Enzyme N6-(lipoyl)lysine + NADH + H+ (R07618, EC 1.8.1.4). Catalysed by dihydrolipoyl dehydrogenase: lpdA (LV704_01435), lpdA (LV704_17030).
3-Methylcrotonyl-CoA => 3-Methylglutaconyl-CoA. ATP + 3-Methylcrotonyl-CoA + HCO3- <=> ADP + Orthophosphate + 3-Methylglutaconyl-CoA (R04138, EC 6.4.1.4). Catalysed by 3-methylcrotonyl-CoA carboxylase beta subunit: LV704_19200.
(S)-3-Hydroxy-3-methylglutaryl-CoA => Acetoacetate. (S)-3-Hydroxy-3-methylglutaryl-CoA <=> Acetyl-CoA + Acetoacetate (R01360, EC 4.1.3.4). Catalysed by hydroxymethylglutaryl-CoA lyase: LV704_14520.
3-Methyl-2-oxobutanoic acid + Thiamin diphosphate => 2-Methyl-1-hydroxypropyl-ThPP. 3-Methyl-2-oxobutanoic acid + Thiamin diphosphate <=> 2-Methyl-1-hydroxypropyl-ThPP + CO2 (R07599, EC 1.2.4.4). Catalysed by 2-oxoisovalerate dehydrogenase E1 component: LV704_17635.
2-Methyl-1-hydroxypropyl-ThPP + Enzyme N6-(lipoyl)lysine <=> [Dihydrolipoyllysine-residue (2-methylpropanoyl)transferase] S-(2-methylpropanoyl)dihydrolipoyllysine + Thiamin diphosphate (R07600, EC 1.2.4.4). Catalysed by 2-oxoisovalerate dehydrogenase E1 component: LV704_17635.
(S)-3-Methyl-2-oxopentanoic acid + Thiamin diphosphate => 2-Methyl-1-hydroxybutyl-ThPP. (S)-3-Methyl-2-oxopentanoic acid + Thiamin diphosphate <=> 2-Methyl-1-hydroxybutyl-ThPP + CO2 (R07603, EC 1.2.4.4). Catalysed by 2-oxoisovalerate dehydrogenase E1 component: LV704_17635.
Enzyme N6-(lipoyl)lysine + 2-Methyl-1-hydroxybutyl-ThPP => [Dihydrolipoyllysine-residue (2-methylpropanoyl)transferase] S-(2-methylbutanoyl)dihydrolipoyllysine + Thiamin diphosphate. 2-Methyl-1-hydroxybutyl-ThPP + Enzyme N6-(lipoyl)lysine <=> [Dihydrolipoyllysine-residue (2-methylpropanoyl)transferase] S-(2-methylbutanoyl)dihydrolipoyllysine + Thiamin diphosphate (R07604, EC 1.2.4.4). Catalysed by 2-oxoisovalerate dehydrogenase E1 component: LV704_17635.
2-Methylacetoacetyl-CoA => Propanoyl-CoA + Acetyl-CoA. Propanoyl-CoA + Acetyl-CoA <=> CoA + 2-Methylacetoacetyl-CoA (R00927, EC 2.3.1.16). Catalysed by acetyl-CoA acyltransferase: LV704_15810.
Acetyl-CoA <=> Acetoacetyl-CoA. 2 Acetyl-CoA <=> CoA + Acetoacetyl-CoA (R00238, EC 2.3.1.16, 2.3.1.9). Catalysed by acetyl-CoA C-acetyltransferase: LV704_01165; acetyl-CoA acyltransferase: LV704_15810.
(S)-Methylmalonate semialdehyde => Methylmalonate. (S)-Methylmalonate semialdehyde + NAD+ + H2O <=> Methylmalonate + NADH + H+ (R03869, EC 1.2.1.3). Catalysed by aldehyde dehydrogenase (NAD+): LV704_18225.
Acetoacetate <=> Acetoacetyl-CoA. Succinyl-CoA + Acetoacetate <=> Succinate + Acetoacetyl-CoA (R00410, EC 2.8.3.5). Catalysed by 3-oxoacid CoA-transferase subunit A: LV704_08195; 3-oxoacid CoA-transferase subunit B: LV704_08190.
L-Valine <=> 3-Methyl-2-oxobutanoic acid. L-Valine + 2-Oxoglutarate <=> 3-Methyl-2-oxobutanoic acid + L-Glutamate (R01214, EC 2.6.1.42). Catalysed by branched-chain amino acid aminotransferase: LV704_14340, LV704_19475.
L-Isoleucine <=> (S)-3-Methyl-2-oxopentanoic acid. L-Isoleucine + 2-Oxoglutarate <=> (S)-3-Methyl-2-oxopentanoic acid + L-Glutamate (R02199, EC 2.6.1.42). Catalysed by branched-chain amino acid aminotransferase: LV704_14340, LV704_19475.

The pathway described above: Valine, leucine and isoleucine degradation - Flagellimonas sp. CMM7
KEGG pathway flb00280
Class: Metabolism > Amino acid metabolism
